# Teichoic acid biosynthesis - Bifidobacterium animalis subsp. lactis Bl-04
KEGG pathway blc00552
Organism: Bifidobacterium animalis subsp. lactis Bl-04 (Prokaryotes > Bacteria > Actinomycetota > Bifidobacterium)
The steps and any description are KEGG's general ones. This genome's genes are matched to them by orthology.
Class: Metabolism > Glycan biosynthesis and metabolism

Teichoic acids (TAs) are a class of cell surface glycopolymers found in the cell wall of Gram-positive bacteria. They are anionic polymers consisting of glycerol phosphate (GroP) or ribitol phosphate (RboP) repeat units linked by phosphodiester bonds. There are two types of teichoic acids: wall teichoic acid (WTA), which is attached to peptidoglycan by a disaccharide linkage unit, and lipoteichoic acid (LTA), which is attached to the plasma membrane by the Glc-DAG anchor. The repat units of both WTA and LTA may further be modified by glycosyl residues and/or D-alanine esters, generating structural variations.

Reactions:
  di-trans,poly-cis-Undecaprenyl diphosphate => di-trans,poly-cis-Undecaprenyl phosphate. di-trans,poly-cis-Undecaprenyl diphosphate + H2O <=> di-trans,poly-cis-Undecaprenyl phosphate + Orthophosphate (R05627, EC 3.6.1.27). Catalysed by undecaprenyl-diphosphatase: Balac_0838; undecaprenyl-diphosphatase: Balac_0172.
  UDP-N-acetyl-D-glucosamine + di-trans,poly-cis-Undecaprenyl phosphate => N-Acetyl-alpha-D-glucosaminyl-diphospho-ditrans,octacis-undecaprenol. UDP-N-acetyl-D-glucosamine + di-trans,poly-cis-Undecaprenyl phosphate <=> N-Acetyl-alpha-D-glucosaminyl-diphospho-ditrans,octacis-undecaprenol + UMP (R12859, EC 2.7.8.33). Catalysed by UDP-GlcNAc:undecaprenyl-phosphate/decaprenyl-phosphate GlcNAc-1-phosphate transferase: Balac_0527.
